Other glycan degradation - Coraliomargarita akajimensis
KEGG pathway caa00511
Organism: Coraliomargarita akajimensis (Prokaryotes > Bacteria > Verrucomicrobiota > Coraliomargarita)
Projected from a reference pathway through KEGG orthologs, so not all of it need apply to this organism.
Class: Metabolism > Glycan biosynthesis and metabolism

Genes
Caka_0227: glycoside hydrolase family 2 sugar binding protein [K01190; EC 3.2.1.23]
Caka_0368: glycoside hydrolase family 2 sugar binding protein [K01190; EC 3.2.1.23]
Caka_0609: glycoside hydrolase family 2 sugar binding protein [K01190; EC 3.2.1.23]
Caka_0755: glycoside hydrolase family 2 sugar binding protein [K01190; EC 3.2.1.23]
Caka_0365: glycoside hydrolase family 2 sugar binding protein [K01192; EC 3.2.1.25]
Caka_0607: glycoside hydrolase family 2 sugar binding protein [K01192; EC 3.2.1.25]
Caka_0074: Alpha-L-fucosidase [K01206; EC 3.2.1.51]
Caka_0480: glycoside hydrolase family 29 (alpha-L-fucosidase) [K01206; EC 3.2.1.51]
Caka_0506: glycoside hydrolase family 29 (alpha-L-fucosidase) [K01206; EC 3.2.1.51]
Caka_0507: Alpha-L-fucosidase [K01206; EC 3.2.1.51]
Caka_0522: Alpha-L-fucosidase [K01206; EC 3.2.1.51]
Caka_0523: Alpha-L-fucosidase [K01206; EC 3.2.1.51]
Caka_0530: Alpha-L-fucosidase [K01206; EC 3.2.1.51]
Caka_0536: glycoside hydrolase family 29 (alpha-L-fucosidase) [K01206; EC 3.2.1.51]
Caka_0537: glycoside hydrolase family 29 (alpha-L-fucosidase) [K01206; EC 3.2.1.51]
Caka_0789: Alpha-L-fucosidase [K01206; EC 3.2.1.51]
Caka_0974: Alpha-L-fucosidase [K01206; EC 3.2.1.51]
Caka_0558: Alpha-L-fucosidase [K15923; EC 3.2.1.51]
